Lycopene biosynthesis in Prochlorococcus marinus str. MIT 9211

Class: Carotenoid biosynthesis. Proteins placed by automatic annotation (unreviewed entries).

Member: 9,9'-di-cis-zeta-carotene desaturase (EC 1.3.5.6). Genes: crtQ (P9211_01311, A9BCX4)
  9,9'-di-cis-zeta-carotene + 2 a quinone = 7,7',9,9'-tetra-cis-lycopene + 2 a quinol [RHEA:30955]
Other members. Genes: pds (P9211_01591, A9BD02)
